# RNA processing > mRNA sequestration > mRNA-binding regulatory factor (RBP45/47)

Organism: Salvia bowleyana
Source: MapMan bin assignment (PLAZA 5.0)

Genes assigned to this bin (5):
- SalBow3G0515
- SalBow6G1629
- SalBow2G0499
- SalBow8G1719
- SalBow6G0939

Identifier: 16.8.4
Parent bin: RNA processing > mRNA sequestration
